PpGpp biosynthesis in Oceanococcus atlanticus

Class: Purine metabolism. Proteins placed by automatic annotation (unreviewed entries).

Sub-pathway: ppGpp from GDP
Step 1 of 1: guanosine-3',5'-bis(diphosphate) 3'-diphosphatase (EC 3.1.7.2). Genes: ATO7_15118 (A0A1Y1SBP5)
  guanosine 3',5'-bis(diphosphate) + H2O = GDP + diphosphate + H(+) [RHEA:14253]
